# Solute transport > carrier-mediated transport > MFS superfamily > anion transporter (Fabaceae-N70)

Organism: Calamus simplicifolius
Source: MapMan bin assignment (PLAZA 5.0)

Genes assigned to this bin (33):
CALSI_Maker00040617, CALSI_Maker00034370, CALSI_Maker00000548, CALSI_Maker00019264, CALSI_Maker00003293, CALSI_Maker00030392, CALSI_Maker00006614, CALSI_Maker00039172, CALSI_Maker00034397, CALSI_Maker00041199, CALSI_Maker00016948, CALSI_Maker00032712, CALSI_Maker00019268, CALSI_Maker00016305, CALSI_Maker00008039, CALSI_Maker00045406, CALSI_Maker00027847, CALSI_Maker00007718, CALSI_Maker00000531, CALSI_Maker00033656, CALSI_Maker00038523, CALSI_Maker00024643, CALSI_Maker00047712, CALSI_Maker00041222, CALSI_Maker00022986,
CALSI_Maker00024217, CALSI_Maker00010604, CALSI_Maker00023151, CALSI_Maker00026714, CALSI_Maker00049609, CALSI_Maker00000544, CALSI_Maker00033837, CALSI_Maker00006755

Identifier: 24.2.2.16
Parent bin: Solute transport > carrier-mediated transport > MFS superfamily
